Reactions without an EC number in the metabolic network bigg_Recon3D of Homo sapiens (Human) (part 4 of 14)

- Carnitine transferase (TMNDNCCPT2): (5Z,8Z,11Z,14Z,17Z)-eicosapentaenoyl-CoA + (R)-carnitine <=> CoA + Timnodonyl carnitine [mitochondrion]. Genes: CPT2
- Tachysterol 3 formation (TS3): previtamin D3 <=> tachysterol 3 [cytoplasm]
- HMR 1315 (HMR_1315): thromboxane B2 <=> thromboxane A2 + H2O [endoplasmic reticulum]
- Formation of Thromboxane B2 (TXB2c): thromboxane B2 <=> thromboxane A2 + H2O [cytoplasm]
- UDP-glucuronosyltransferase 1-10 precursor, microsomal (13-cis) (UGT1A5r2): UDP-alpha-D-glucuronate + 13-cis-retinoate => UDP + all-trans-retinoyl-1-O-(beta-D-glucuronate) [endoplasmic reticulum]. Genes: UGT1A10 or UGT1A1 or UGT1A3 or UGT1A4 or UGT1A5 or UGT1A6 or UGT1A7 or UGT1A8 or UGT1A9 or UGT2B4 or UGT2B10 or UGT2B11 or UGT2B15 or UGT2B17 or UGT2B28
- Glucuronosyltransferase (RE2147C): UDP-alpha-D-glucuronate + 13-cis-retinoate => UDP + all-trans-retinoyl-1-O-(beta-D-glucuronate) [cytoplasm]. Genes: UGT1A1
- UDP-glucuronosyltransferase 1-10 precursor, microsomal (UGT1A9r): UDP-alpha-D-glucuronate + 17beta-hydroxy-5alpha-androstan-3-one => UDP + 5alpha-Dihydrotestosterone glucuronide [endoplasmic reticulum]. Genes: UGT2B28
- UMP kinase (CTP) (UMPK2): UDP + CDP <=> CTP + UMP [cytoplasm]. Genes: CMPK1
- UMP kinase (CTP),nuclear (UMPK2n): UDP + CDP <=> CTP + UMP [nucleus]. Genes: CMPK1
- UMP kinase (UTP) (UMPK3): UTP + UMP <=> 2 UDP [cytoplasm]. Genes: CMPK1
- UMP kinase (UTP),nuclear (UMPK3n): UTP + UMP <=> 2 UDP [nucleus]. Genes: CMPK1
- UMP kinase (GTP) (UMPK4): UDP + GDP <=> GTP + UMP [cytoplasm]. Genes: CMPK1
- UMP kinase (GTP),nuclear (UMPK4n): UDP + GDP <=> GTP + UMP [nucleus]. Genes: CMPK1
- UMP kinase (dATP) (UMPK5): UDP + dADP <=> UMP + dATP [cytoplasm]. Genes: CMPK1
- UMP kinase (dATP),nuclear (UMPK5n): UDP + dADP <=> UMP + dATP [nucleus]. Genes: CMPK1
- UMP kinase (dCTP) (UMPK6): UDP + dCDP <=> UMP + dCTP [cytoplasm]. Genes: CMPK1
- UMP kinase (dCTP),nuclear (UMPK6n): UDP + dCDP <=> UMP + dCTP [nucleus]. Genes: CMPK1
- UMP kinase (dGTP) (UMPK7): UDP + dGDP <=> UMP + dGTP [cytoplasm]. Genes: CMPK1
- UMP kinase (dGTP),nuclear (UMPK7n): UDP + dGDP <=> UMP + dGTP [nucleus]. Genes: CMPK1
- Carnitine O-palmitoyltransferase (VACCCPT1): (R)-carnitine + Vaccenyl coenzyme A <=> CoA + 4 H(+) + Vaccenyl carnitine [cytoplasm]. Genes: CPT1C or CPT1A or CPT1B
- Carnitine transferase (VACCCPT2): (R)-carnitine + Vaccenyl coenzyme A <=> CoA + 4 H(+) + Vaccenyl carnitine [mitochondrion]. Genes: CPT2 or CRAT
- Vitamin D3 formation (VD3): calciol <=> previtamin D3 [cytoplasm]
- UDP-xylose:protein xylosyltransferase, endoplasmic reticulum (XYLTer): UDP-alpha-D-xylose + Protein serine => UDP + Xyl-L-Ser (protein) [endoplasmic reticulum]. Genes: XYLT1 or XYLT2
- Spontaneous reaction (r0647): 4-(2-Amino-3-hydroxyphenyl)-2,4-dioxobutanoate <=> xanthurenate + H2O [cytoplasm]
- Spontaneous reaction (r0795): thiosulfate + H2O => hydrogen sulfide + 2 H(+) + sulfate [cytoplasm]
- Dopamine O-Quinone Cyclization (DOPACCL): dopamine quinone => H(+) + leukoaminochrome [cytoplasm]
- Fldact (FldAct): (6S)-5,6,7,8-tetrahydrofolate + formaldehyde => (6R)-5,10-methylene-5,6,7,8-tetrahydrofolate + H2O [cytoplasm]
- Formation of Vanilpyruvic Acid from Vanilalanine (VANILPYRc): 3-O-methyl-L-dopa + 2-oxoglutarate + H(+) <=> L-glutamate + vanilpyruvic acid [cytoplasm]. Genes: GPT or GPT2
- Formation of Vanil-Lactate (VANILLACc): NADH + H(+) + vanilpyruvic acid <=> NAD(+) + Vanillactic acid [cytoplasm]
- Conversion of pro-durg lovastatin to active hydroxyacid form in hepatocytes (LVSTACIDhep): lovastatin + H2O => lovastatin carboxylate + H(+) [cytoplasm]. Genes: PON3
- Conversion of simvastatin pro-drug to active form (SMVHYDROhep): simvastatin + H2O => simvastatin hydroxy acid [cytoplasm]. Genes: PON3
- HMR 2114 (HMR_2114): 7-dehydrocholesterol => calciol [cytoplasm]
- Formation of Glutaconyl Coenzyme A (GLUTACOAm/TD2GLTRCOAm): glutaryl-CoA + FAD => FADH2 + 2 H(+) + (2E)-glutaconyl-CoA [mitochondrion]
- 2,3-diketo-5-methylthio-1-phosphopentane degradation reaction (DKMPPD): 5-methylsulfanyl-2,3-dioxopentyl phosphate + O2 + H2O => 2 H(+) + 4-methylsulfanyl-2-oxobutanoate + formate + phosphate [cytoplasm]
- RE3352C (RE3352C): (S)-5-hydroxyisourate + H2O <=> CO2 + allantoin [cytoplasm]
- Alkaline Ceramidase 1 (Acer1) Or Alkaline Ceramidase 3 (Acer3) (ACER11r): Ceramide (homo sapiens) + H2O => sphing-4-enine + Rtotal c [endoplasmic reticulum]. Genes: ACER1 or ACER3
- Alkaline Ceramidase 2 (Acer2) Or Alkaline Ceramidase 3 (Acer3) (ACER21g): Ceramide (homo sapiens) + H2O => sphing-4-enine + Rtotal c [Golgi apparatus]. Genes: ACER2 or ACER3
- N-acylsphingosine amidohydrolase (ASAH1): Ceramide (homo sapiens) + H2O => sphing-4-enine + Rtotal c [lysosome]. Genes: ASAH1
- Ascorbic Acid Oxidase (ASCBOX_1): 2 superoxide + L-ascorbate + 3 H(+) => L-dehydroascorbic acid + 2 H2O2 [cytoplasm]
- Holocarboxylase synthestase (biotin protein ligase) (BTNPL): biotinyl-5'-AMP + Apocarboxylase (Lys residue) => AMP + [propionyl-CoA:carbon-dioxide ligase (ADP-forming)] [cytoplasm]. Genes: HLCS
- Holocarboxylase synthestase (biotin protein ligase), mitochondrial (BTNPLm): biotinyl-5'-AMP + Apocarboxylase (Lys residue) => AMP + [propionyl-CoA:carbon-dioxide ligase (ADP-forming)] [mitochondrion]. Genes: HLCS
- Diacylglycerol acyltransferase (DGAT): Rtotalcoa c + Diacylglycerol (homo sapiens) => CoA + Triacylglycerol (homo sapiens) [cytoplasm]. Genes: DGAT1 or DGAT2
- 6,7-dihydropteridine reduction (DHPR2): (6S)-5-methyl-5,6,7,8-tetrahydrofolate + (6R)-L-erythro-6,7-dihydrobiopterin => (6R)-5,10-methylene-5,6,7,8-tetrahydrofolate + 5,6,7,8-tetrahydrobiopterin [cytoplasm]
- Dihydrosphingosine N-acyltransferase (DSAT): sphinganine + Rtotalcoa c => Dihydroceramide (homo sapiens) + CoA [cytoplasm]
- Fe3+ Reduction (Ascorbate) (FE3R2e_1): L-ascorbate + 2 Fe(3+) => L-dehydroascorbic acid + 2 Fe(2+) + H(+) [extracellular region]. Genes: CYBRD1
- Glycerol-3-Phosphate Acyltransferase (GPAM_hs_1): sn-glycerol 3-phosphate + Rtotalcoa c => CoA + 1-(9Z-octadecenoyl)-sn-glycero-3-phosphate [cytoplasm]. Genes: MBOAT2 or GPAM
- Lysophospholipase (LPASE): lysophosphatidylcholine + H2O => sn-glycerol 3-phosphocholine + Rtotal c [cytoplasm]. Genes: PLA2G4A or CLC or LGALS13
- Lipase (LPS): Triacylglycerol (homo sapiens) + H2O => Diacylglycerol (homo sapiens) + R total 3 position [cytoplasm]. Genes: CEL or LIPC or PNPLA3 or LPL
- Lipase, extracellular (LPS2e): Diacylglycerol (homo sapiens) + H2O => 2-Acylglycerol + Rtotal c [extracellular region]. Genes: LIPC
- Lipase (LPS2): Diacylglycerol (homo sapiens) + H2O => 2-Acylglycerol + Rtotal c [cytoplasm]. Genes: CEL or LPL
- Lipase, extracellular (LPS3e): 2-Acylglycerol + H2O => R total 2 position + glycerol [extracellular region]. Genes: LIPC
- Lipase (LPS3): 2-Acylglycerol + H2O => R total 2 position + glycerol [cytoplasm]. Genes: MGLL
- Phospholipase (LPS4e): Phosphatidylglycerol (homo sapiens) + H2O => 1 acyl phosphoglycerol + R total 2 position [extracellular region]. Genes: PLA2G3
- Monoacylglycerol acyltransferase (MOGAT): 2-Acylglycerol + Rtotalcoa c => CoA + Diacylglycerol (homo sapiens) [cytoplasm]. Genes: MOGAT2 or MOGAT1
- Phospholipase A2 (PLA2_2e): phosphatidylcholine(1+) + H2O => lysophosphatidylcholine + R total 2 position [extracellular region]. Genes: PLA2G10 or PLA2G1B or PLA2G5 or PLA2G2A or PLA2G2D or PLA2G2E or PLA2G2F or PLA2G12A
- Phospholipase A2 (PLA2_2): phosphatidylcholine(1+) + H2O => lysophosphatidylcholine + R total 2 position [cytoplasm]. Genes: PLA2G6 or PLA2G4A or PLA2G4B or PLA2G4E or PLA2G3 or PLA2G5 or PLA2G2A or PLA2G2F or PLA2G12A
- Enoyl Coenzyme A Hydratase (HMR_3063): (2E)-tetracosenoyl-CoA + 4 H(+) + H2O => 3-hydroxytetracosanoyl-CoA [peroxisome]. Genes: EHHADH
- RE0575 (RE0575C): 3-hydroxytetracosanoyl-CoA <=> (2E)-tetracosenoyl-CoA + 4 H(+) + H2O [cytoplasm]
- Thromboxane-A Synthase (RE1077C_1): Malonic dialdehyde + 12S-HHT <=> prostaglandin H2 [cytoplasm]
- Retinyl ester hydrolase, extracellular (RETHe): Fatty acid retinol + H2O => all-trans-retinol + R total 2 position [extracellular region]
- Retinyl ester hydrolase (RETH): Fatty acid retinol + H2O => all-trans-retinol + R total 2 position [cytoplasm]. Genes: PNPLA4
- Retinyl ester hydrolase (9-cis), extracellular (RETH1e): Fatty acid 9-cis-retinol + H2O => 9-cis-retinol + R total 2 position [extracellular region]
- Retinyl ester hydrolase (9-cis) (RETH1): Fatty acid 9-cis-retinol + H2O => 9-cis-retinol + R total 2 position [cytoplasm]
- Retinyl ester hydrolase (11-cis), extracellular (RETH2e): Fatty acid 11-cis-retinol + H2O => 11-cis-retinol + R total 2 position [extracellular region]
- Retinyl ester hydrolase (11-cis) (RETH2): Fatty acid 11-cis-retinol + H2O => 11-cis-retinol + R total 2 position [cytoplasm]
- Sphingomyelin deacylase (SPHMDAc): Sphingomyelin (homo sapiens) + H2O => sphing-4-enine-phosphocholine + Rtotal c [cytoplasm]
- L-Tryptophan,tetrahydrobiopterin:oxygen oxidoreductase (5-hydroxylating) (TRPHYDRO2): 5,6,7,8-tetrahydrobiopterin + L-tryptophan + O2 => 5-hydroxytryptophan + (4aS,6R)-4a-hydroxy-L-erythro-5,6,7,8-tetrahydrobiopterin [cytoplasm]. Genes: TPH1 or TPH2
- B mannosyltransferase, endoplasmic reticulum (BMTer_U): Dolichyl phosphate D-mannose + 10 (mannosyl),(phosphoethanolaminyl)-mannosyl-glucosylaminyl-acylphosphatidylinositol (B) => Dolichol phosphate, human uterine homolog + 10 (dimannosyl),(phosphoethanolaminyl)-mannosyl-glucosylaminyl-acylphosphatidylinositol (H6) [endoplasmic reticulum]. Genes: PIGB
- Dehydrodolichol diphosphate phosphatase (liver) (DEDOLP1_L): Dehydrodolichol diphosphate, human liver homolog + 10 H2O => Dehydrodolichol phosphate, human liver homolog + 10 phosphate [cytoplasm]
- Dehydrodolichol phosphate phosphatase (liver) (DEDOLP2_L): Dehydrodolichol phosphate, human liver homolog + 10 H2O => Dehydrodolichol, human liver homolog + 10 phosphate [cytoplasm]
- Dehydrodolichol reductase (liver) (DEDOLR_L): 10 NADPH + Dehydrodolichol, human liver homolog => 10 NADP(+) + di-trans,poly-cis-dolichol [cytoplasm]
- Dolichyl-Diphosphate Phosphohydrolase (HMR_7256): Dolichol diphosphate, human liver homolog + 10 H2O => Dolichol phosphate, human liver homolog + 10 phosphate [cytoplasm]. Genes: DOLPP1
- Dolichyl-beta-D-glucosyl-phosphate dolichylphosphohydrolase (liver) (DOLGPP_Ler): Dolichyl beta-D-glucosyl phosphate, human liver homolog + 10 H2O => 10 D-glucose + Dolichol phosphate, human liver homolog [endoplasmic reticulum]
- Dolichol kinase, human (liver) (DOLK_L): 10 CTP + di-trans,poly-cis-dolichol => 10 CDP + Dolichol phosphate, human liver homolog [cytoplasm]
- Dolichol kinase, human (uterus) (DOLK_U): 10 CTP + Dolichol, human uterine homolog => 10 CDP + Dolichol phosphate, human uterine homolog [cytoplasm]
- Dolichol-phosphate phosphohydrolase, human (liver) (DOLPH_Ler): Dolichol phosphate, human liver homolog + 10 H2O => di-trans,poly-cis-dolichol + 10 phosphate [endoplasmic reticulum]. Genes: ALG10
- Dolichol-phosphate phosphohydrolase, human (uterus) (DOLPH_Uer): Dolichol phosphate, human uterine homolog + 10 H2O => Dolichol, human uterine homolog + 10 phosphate [endoplasmic reticulum]. Genes: ALG10
- Dolichyl-phosphate D-mannosyltransferase (uterus) (DOLPMT_U): 10 GDP-alpha-D-mannose + Dolichol phosphate, human uterine homolog => 10 GDP + Dolichyl phosphate D-mannose [cytoplasm]. Genes: ALG12
- Glycogenin self-glucosylation (GGNG): 8 UDP-alpha-D-glucose + Tyr-194 of apo-glycogenin => 8 UDP + Primed glycogenin (glycogenin-8[1,4-Glc]) [cytoplasm]. Genes: (GYG2 and GYS1) or (GYG2 and GYS2) or (GYG1 and GYS1) or (GYG1 and GYS2)
- Geranylgeranyltransferase (liver) (GGT_L): 10 (2Z,6E,10E)-geranylgeranyl diphosphate + 176 isopentenyl diphosphate => 176 diphosphate + Dehydrodolichol diphosphate, human liver homolog [cytoplasm]
- Glycogen synthase (ggn -> glygn1) (GLGNS1): 3 UDP-alpha-D-glucose + Primed glycogenin (glycogenin-8[1,4-Glc]) => 3 UDP + Glycogen, structure 1 (glycogenin-11[1,4-Glc]) [cytoplasm]. Genes: (GYG2 and GYS1) or (GYG2 and GYS2) or (GYG1 and GYS1) or (GYG1 and GYS2)
- GlcN-acylPI mannosyltransferase, endoplasmic reticulum (GPIMTer_U): Dolichyl phosphate D-mannose + 10 G00145 => Dolichol phosphate, human uterine homolog + 10 G00146 [endoplasmic reticulum]. Genes: PIGM and PIGX
- H2 mannosyltransferase, endoplasmic reticulum (H2MTer_U): Dolichyl phosphate D-mannose + 10 G00146 => Dolichol phosphate, human uterine homolog + 10 Dimannosyl-glucosaminyl-acylphosphatidylinositol (H3) [endoplasmic reticulum]. Genes: PIGV
- H3 mannosyltransferase, endoplasmic reticulum (H3MTer_U): Dolichyl phosphate D-mannose + 10 Dimannosyl-glucosaminyl-acylphosphatidylinositol (H3) => Dolichol phosphate, human uterine homolog + 10 Trimannosyl-glucosaminyl-acylphosphatidylinositol (H4) [endoplasmic reticulum]. Genes: PIGB
- H5 mannosyltransferase, endoplasmic reticulum (H5MTer_U): Dolichyl phosphate D-mannose + 10 Phosphoethanolaminyl-mannosyl-glucosylaminyl-acylphosphatidylinositol (H5) => Dolichol phosphate, human uterine homolog + 10 (mannosyl),(phosphoethanolaminyl)-mannosyl-glucosylaminyl-acylphosphatidylinositol (B) [endoplasmic reticulum]. Genes: PIGV
- H6 mannosyltransferase, endoplasmic reticulum (H6MTer_U): Dolichyl phosphate D-mannose + 10 (dimannosyl),(phosphoethanolaminyl)-mannosyl-glucosylaminyl-acylphosphatidylinositol (H6) => Dolichol phosphate, human uterine homolog + 10 (trimannosyl),(phosphoethanolaminyl)-mannosyl-glucosaminyl-acylphosphatidylinositol (M4C) [endoplasmic reticulum]. Genes: PIGZ
- H7 mannosyltransferase, endoplasmic reticulum (H7MTer_U): Dolichyl phosphate D-mannose + 10 (phosphoethanolaminyl-dimannosyl),(phosphoethanolaminyl)-mannosyl-glucosaminyl-acylphosphatidylinositol (H7) => Dolichol phosphate, human uterine homolog + 10 ({[(mannosyl),(phosphoethanolaminyl)]-dimannosyl},{phosphoethanolaminyl})-mannosyl-glucosaminyl-acylphosphatidylinositol (M4B) [endoplasmic reticulum]. Genes: PIGZ
- Glucuronosyltransferase (RE2404C): UDP-alpha-D-glucuronate + alpha-CEHC => UDP + H(+) + Alpha-CEHC-glucuronide [cytoplasm]. Genes: UGT1A1
- Peptidyl-Dipeptidase A (RE2445E): Lysyl-proline + N-acetyl-seryl-aspartate <=> N-acetyl-seryl-aspartyl-lysyl-proline + H2O [extracellular region]. Genes: ACE2 or ACE
- RE2660 (RE2660C): L-erythro-7,8-dihydrobiopterin <=> O2'-4a-cyclic-tetrahydrobiopterin [cytoplasm]
- 4A-Hydroxytetrahydrobiopterin Dehydratase (RE2660N): L-erythro-7,8-dihydrobiopterin <=> O2'-4a-cyclic-tetrahydrobiopterin [nucleus]. Genes: PCBD2 or PCBD1
- Beta-Glucuronidase (RE3381E): D-glucuronate + alpha-CEHC <=> Alpha-CEHC-glucuronide + H2O [extracellular region]. Genes: KL
- Beta-Glucuronidase (RE3381C): D-glucuronate + alpha-CEHC <=> Alpha-CEHC-glucuronide + H2O [cytoplasm]. Genes: KL
- Leukotriene-B4 20-Monooxygenase (RE3435C): NADPH + H(+) + O2 + 10,11-dihydro-20-dihydroxy-LTB4 => NADP(+) + 10,11-dihydro-20-trihydroxy-leukotriene B4 + H2O [cytoplasm]
- Leukotriene-B4 20-Monooxygenase (RE3436C): NADPH + 20-OH-10,11-dihydro-leukotriene B4 + H(+) + O2 => NADP(+) + 10,11-dihydro-20-dihydroxy-LTB4 + H2O [cytoplasm]
- Arachidonate 5-Lipoxygenase (RE3475C): O2 + 2 (5S)-hydroxy-(6E,8Z,11Z,14Z)-eicosatetraenoate => 2 (5S,15S)-dihydroxy-(6E,8Z,11Z,13E)-eicosatetraenoate [cytoplasm]
- Arachidonate 12-Lipoxygenase (RE3525R): O2 + 2 (5S)-hydroxy-(6E,8Z,11Z,14Z)-eicosatetraenoate => 2 leukotriene B4 [endoplasmic reticulum]
- Arachidonate 12-Lipoxygenase (RE3525C): O2 + 2 (5S)-hydroxy-(6E,8Z,11Z,14Z)-eicosatetraenoate => 2 leukotriene B4 [cytoplasm]. Genes: ALOX12
- Arachidonate 12-Lipoxygenase (RE3525M): O2 + 2 (5S)-hydroxy-(6E,8Z,11Z,14Z)-eicosatetraenoate => 2 leukotriene B4 [mitochondrion]
- UDPglucose:Dolichyl-Phosphate Beta-D-Glucosyltransferase (HMR_7278): 10 UDP-alpha-D-glucose + Dolichol phosphate, human liver homolog => 10 UDP + Dolichyl beta-D-glucosyl phosphate, human liver homolog [endoplasmic reticulum]. Genes: ALG5
- UDPglucose:dolichyl-phosphate beta-D-glucosyltransferase (liver) (UDPDOLPT_L): 10 UDP-alpha-D-glucose + Dolichol phosphate, human liver homolog => 10 UDP + Dolichyl beta-D-glucosyl phosphate, human liver homolog [cytoplasm]. Genes: ALG5
- Ceramide glucosyltransferase (UGCG): Ceramide (homo sapiens) + UDP-alpha-D-glucose => UDP + Glucocerebroside (homo sapiens) [endoplasmic reticulum]. Genes: UGCG
- Ceramide Glucosyltransferase (HMR_0761): Ceramide (homo sapiens) + UDP-alpha-D-glucose => UDP + Glucocerebroside (homo sapiens) [cytoplasm]. Genes: UGCG
- Glucuronate 1-phosphate phosphatase (GUR1PP): 1-phospho-alpha-D-glucuronate + H2O => D-glucuronate + phosphate [cytoplasm]
- HMR 4771 (HMR_4771): hydroxymethylbilane <=> uroporphyrinogen I + H2O [cytoplasm]
- R group coenzyme a ligase (ARTCOAL1_cho): Rtotalcoa c + H2O => CoA + Rtotal c [cytoplasm]
- R group coenzyme a ligase (ARTCOAL2_cho): Rtotalcoa c + H2O => CoA + R total 2 position [cytoplasm]
- R group coenzyme a ligase (ARTCOAL3_cho): Rtotalcoa c + H2O => CoA + R total 3 position [cytoplasm]
- Carnitine fatty-acyl transferase (RTOTAL3CRNCPT1): (R)-carnitine + Rtotalcoa c <=> CoA + Rtotal3crn c [cytoplasm]. Genes: CPT1C or CPT1A or CPT1B
- R group transport into the mitochondria (RTOTAL3CRNCPT2): (R)-carnitine + Rtotalcoa c <=> CoA + Rtotal3crn c [mitochondrion]. Genes: CPT2
- R group phosphotase 1 (R_group_phosphotase_1): CoA + ATP + Rtotal c => diphosphate + AMP + Rtotalcoa c [cytoplasm]
- R group phosphotase 2 (R_group_phosphotase_2): CoA + ATP + R total 2 position => diphosphate + AMP + Rtotalcoa c [cytoplasm]
- R group phosphotase 3 (R_group_phosphotase_3): CoA + ATP + R total 3 position => diphosphate + AMP + Rtotalcoa c [cytoplasm]
- Aminopeptidase (pro-gly) (AMPTASEPG): L-proline + glycine <=> L-prolinylglycine + H2O [cytoplasm]. Genes: PEPD
- L-glutamate 5-semialdehyde dehydratase (spontaneous) (G5SADs): L-glutamate 5-semialdehyde => (S)-1-pyrroline-5-carboxylate + H(+) + H2O [cytoplasm]
- L glutamate 5 semialdehyde dehydratase reversible mitochondrial (G5SADrm): L-glutamate 5-semialdehyde <=> (S)-1-pyrroline-5-carboxylate + H(+) + H2O [mitochondrion]
- Oxidation of tacrolimus in hepatocytes (12HTACRhr): NADPH + H(+) + O2 + tacrolimus => NADP(+) + 12-HT or M-VI, 12-hydroxy tacrolimus + H2O [endoplasmic reticulum]. Genes: CYP3A4 or CYP3A5
- Demethylation of 13-O-desmethyl-tacrolimus to 13,31-O-Didesmethyl-tacrolimus in hepatocytes (1331TAALThr): S-adenosyl-L-homocysteine + H(+) + 13-O-desmethyl tacrolimus, 13-DMT or M-I => S-adenosyl-L-methionine + 13,31-O-Didesmethyl-tacrolimus [endoplasmic reticulum]
- Demethylation of 31-O-desmethyl-tacrolimus to 13,31-O-Didesmethyl-tacrolimus in hepatocytes (1331TACRhr): S-adenosyl-L-homocysteine + 31-O-demethyl-FK-506 + H(+) => S-adenosyl-L-methionine + 13,31-O-Didesmethyl-tacrolimus [endoplasmic reticulum]
- Demthylation of tacrolimus to 13-O-desmethyl tacrolimus in hepatocytes (13DMThr): S-adenosyl-L-homocysteine + H(+) + tacrolimus => S-adenosyl-L-methionine + 13-O-desmethyl tacrolimus, 13-DMT or M-I [endoplasmic reticulum]
- Oxidation of 4-OH-midazolam to 1,4-Dihydroxy-midazolam in hepatocytes (14HMDZALThr): NADPH + 4-hydroxymidazolam + H(+) + O2 => NADP(+) + 1',4-dihydroxymidazolam + H2O [endoplasmic reticulum]. Genes: CYP3A4 or CYP3A5
- Oxidation of 1-OH-midazolam to 1,4-Dihydroxy-midazolam in hepatocytes (14HMDZhr): NADPH + 1-hydroxymidazolam + H(+) + O2 => NADP(+) + 1',4-dihydroxymidazolam + H2O [endoplasmic reticulum]. Genes: CYP3A4 or CYP3A5
- Demthylation of 13-O-desmethyl tacrolimus to 13,15-O-didesmethyl tacrolimus in hepatocytes (1513DTACRhr): S-adenosyl-L-homocysteine + H(+) + 13-O-desmethyl tacrolimus, 13-DMT or M-I => S-adenosyl-L-methionine + 13,15-O-didesmethyl tacrolimus [endoplasmic reticulum]
- Demthylation of 15-O-desmethyl tacrolimus to 13,15-O-didesmethyl tacrolimus in hepatocytes (1513DTALThr): S-adenosyl-L-homocysteine + H(+) + 15-DMT or M-III, 15-O-desmethyl tacrolimus => S-adenosyl-L-methionine + 13,15-O-didesmethyl tacrolimus [endoplasmic reticulum]
- Demethylation of 15-O-desmethyl tacrolimus to 15, 31-O-Didesmethyl-tacrolimus in hepatocytes (1531TACRhr): S-adenosyl-L-homocysteine + H(+) + 15-DMT or M-III, 15-O-desmethyl tacrolimus => S-adenosyl-L-methionine + 15, 31-O-Didesmethyl-tacrolimus [endoplasmic reticulum]
- Demethylation of 31-O-desmethyl tacrolimus to 15, 31-O-Didesmethyl-tacrolimus in hepatocytes (1531TALThr): S-adenosyl-L-homocysteine + 31-O-demethyl-FK-506 + H(+) => S-adenosyl-L-methionine + 15, 31-O-Didesmethyl-tacrolimus [endoplasmic reticulum]
- Demethylation of tacrolimus to 15-O-desmethyl tacrolimus in hepatocytes (15DMThr): S-adenosyl-L-homocysteine + H(+) + tacrolimus => S-adenosyl-L-methionine + 15-DMT or M-III, 15-O-desmethyl tacrolimus [endoplasmic reticulum]
- Glucuronidation of 1-hydroxy ibuprofen (1HIBUP_SGLUhep): 1-hydroxy S-ibuprofen + UDP-alpha-D-glucuronate => 1-hydroxy S-ibuprofen-glucuronide + UDP [endoplasmic reticulum]. Genes: UGT1A3 or UGT1A9 or UGT2B7
- Glucuronidation of 1-OH-midazolam in enterocytes (1HMDGLUChr): UDP-alpha-D-glucuronate + 1-hydroxymidazolam => UDP + 1'-OH-midazolam-glucuronide [endoplasmic reticulum]. Genes: UGT1A4 or UGT2B4 or UGT2B7
- Oxidation of midazolam to 1-OH-midazolam in hepatocytes (1OHMDZhr): NADPH + H(+) + midazolam + O2 => NADP(+) + 1-hydroxymidazolam + H2O [endoplasmic reticulum]. Genes: CYP3A4 or CYP3A5
- Formation of 2-Hydroxy-3-Methyl-Valerate (2H3MVc): NADH + 3-methyl-2-oxopentanoate + 2 H(+) <=> NAD(+) + (2R,3R)-2-hydroxy-3-methylpentanoic acid [cytoplasm]. Genes: LDHAL6A or LDHAL6B or LDHA or (LDHA and LDHB) or LDHB or LDHC or UEVLD
- Glucuronidation of 2-hydroxy-atorvastatin-acid in hepatocytes (2HATVACIDGLUChr): UDP-alpha-D-glucuronate + ortho-hydroxyatorvastatin => UDP + 2-hydroxy-atorvastatin-acyl-glucuronide [endoplasmic reticulum]. Genes: UGT1A3 or UGT1A4
- Oxidation of atorvastatin acid to 2-hydroxy-atorvastatin-acid in hepatocytes (2HATVACIDOXDhc): Atorvastatin-acid + NADPH + H(+) + O2 => NADP(+) + ortho-hydroxyatorvastatin + H2O [endoplasmic reticulum]. Genes: CYP2C8 or CYP3A4 or CYP3A5
- Conversion of 2-hydroxy-atorvastatin-lactone to its acid form in hepatocytes (2HATVACIDhc): 2-hydroxy-atorvastatin-lactone / ortho-hydroxy-atorvastatin lactone + H2O => ortho-hydroxyatorvastatin [cytoplasm]. Genes: PON3
- Glucuronidation of 2-hydroxy-atorvastatin-lactone in hepatocytes (2HATVLACGLUChr): UDP-alpha-D-glucuronate + 2-hydroxy-atorvastatin-lactone / ortho-hydroxy-atorvastatin lactone => UDP + 2-hydroxy-atorvastatin-lactone-glucuronide [endoplasmic reticulum]. Genes: UGT1A3 or UGT1A4
- Oxidation of atorvastatin lactone to 2-hydroxy-atorvastatin-lactone in hepatocytes (2HATVLACOXDhc): NADPH + H(+) + O2 + atorvastatin lactone => NADP(+) + 2-hydroxy-atorvastatin-lactone / ortho-hydroxy-atorvastatin lactone + H2O [endoplasmic reticulum]. Genes: CYP3A4 or CYP3A5
- Conversion of 2-hydroxy-atorvastatin-acid to its lactone form in hepatocytes (2HATVLAChc): ATP + ortho-hydroxyatorvastatin => diphosphate + AMP + H(+) + 2-hydroxy-atorvastatin-lactone / ortho-hydroxy-atorvastatin lactone [cytoplasm]
- Glucuronidation of S-2-hydroxy ibuprofen (2HIBUP_SGLUhep): 2-hydroxy-S-ibuprofen + UDP-alpha-D-glucuronate => 2-hydroxy S-ibuprofen-glucuronide + UDP [endoplasmic reticulum]. Genes: UGT1A3 or UGT1A9 or UGT2B7
- Formation of 2-Methyl-3-Hydroxy-Butyrate (2M3HBUc): (2S,3S)-3-hydroxy-2-methylbutanoyl-CoA + H2O => CoA + 3-hydroxy-2-methylbutanoic acid [mitochondrion]
- Formation of 2-Methyl-3-Hydroxy-Valerate (2M3HVACc): 2-Methyl-3-hydroxyvaleric acid + NAD(+) <=> NADH + H(+) + 2-methyl-3-ketovaleric acid [cytoplasm]
- Formation of 2-Methyl-3-Oxo-Valerate (2M3OVACm): 2-Methyl-3-Oxo-Valeryl Coenzyme A + H2O => CoA + 2-methyl-3-ketovaleric acid [mitochondrion]
- Formation of 2-Methyl-3-Oxo-Valeryl Coa (2M3OVCOAm): 2 propanoyl-CoA <=> CoA + 2-Methyl-3-Oxo-Valeryl Coenzyme A [mitochondrion]. Genes: ACAT1
- 3, 4-Dihydroxyphenylethanol:NADP+ Reductase (34DHPEAR): NADPH + 3,4-dihydroxyphenylacetaldehyde + H(+) => NADP(+) + hydroxytyrosol [cytoplasm]. Genes: AKR1A1
- Conversion of pravastatin to 3-alpha-5-beta-dihydroxy pravastatin in entercoytes (35DHPVShc): 2 NADPH + pravastatin sodium + 2 H(+) + 2 O2 => 2 NADP(+) + 3'-alpha,5'beta-dihydroxy-pravastatin / 3'-alpha5'beta6'beta-trihydroxy pravastatin + 2 H2O [endoplasmic reticulum]. Genes: CYP3A4
- Formation of 3,5-dihydrodoil simvastatin (35DSMVhep): NADPH + simvastatin + O2 => NADP(+) + 3',5'-dihydrodiol-simvastatin-lactone form + H2O [endoplasmic reticulum]. Genes: CYP2C8 or CYP2D6 or CYP3A4 or CYP3A5
- 3-dehydrocholic acid formation (3DHCAS): cholate + NADPH + O2 => 3-Dehydrocholic acid + NADP(+) + 2 H2O [cytoplasm]. Genes: CYP3A4
- 3-dehydro-chenodehydroxycholic acid formation (3DHCDCAS): chenodeoxycholate + NADPH + O2 => 3-Dehydrochenodeoxychollyc acid + NADP(+) + 2 H2O [cytoplasm]. Genes: CYP3A4
- 3-dehydro-deoxycholic acid formation (3DHDCAS): deoxycholate + NADPH + O2 => 3-dehydro-Deoxycholate + NADP(+) + 2 H2O [cytoplasm]. Genes: CYP3A4
- 3-dehydro-lithocholic acid formation (3DHLCAS): lithocholate + NADPH + O2 => 3-dehydro-Lithocholate + NADP(+) + 2 H2O [cytoplasm]. Genes: CYP3A4
- Formation of 3-Hydroxy-Adipoyl Coa (3HADICOAx): hexanedioyl-CoA + O2 + H2O => 3-hydroxyadipyl-CoA + H2O2 [peroxisome]. Genes: (ACOX1 and ECH1) or (ACOX1 and EHHADH)
- Formation of 3-Hydroxy-Adipate (3HADPACx): 3-hydroxyadipyl-CoA + H(+) + H2O => CoA + 3-Hydroxyadipic acid [peroxisome]
- Acyl Coenzyme A Dehydrogenase for Glutaryl Coenzyme A, Forming 3-Hydroxy-Glutaryl Coenzyme A (3HGLUTCOAm): (2E)-glutaconyl-CoA + H2O => (S)-3-hydroxyglutaryl-CoA [mitochondrion]
- Glucuronidation of S-3-hydroxy ibuprofen (3HIBUP_SGLUhep): 3-hydroxy S-ibuprofen + UDP-alpha-D-glucuronate => 3-hydroxy S-ibuprofen-glucuronide + UDP [endoplasmic reticulum]. Genes: UGT1A3 or UGT1A9 or UGT2B7
- Formation of 3-Hydroxy-Isovalerate (3HIVAcm): 3-hydroxyisovaleryl-CoA + H2O => CoA + 3-hydroxyisovaleric acid [mitochondrion]
- Conversion of 3-hydroxy-lovastatin lactone to acid form (3HLVSTAChep): 3''-hydroxy-lovastatin lactone form + H2O => 3''-hydroxy-lovastatin acid form [cytoplasm]. Genes: PON3
- Glucuronidation of 3- (3-Hydroxyphenyl)Propionate Hydroxy Derivative (3HPPPNOHGLUCc): 3-(3-Hydroxy-Phenyl)Propionate Hydroxy Derivative + UDP-alpha-D-glucuronate => 3-(3-Hydroxy-Phenyl)Propionate Hydroxy Derivative Glucuronide + UDP [cytoplasm]
- Hydroxylation of 3- (3-Hydroxyphenyl)Propionate (3HPPPNOHc): NADPH + 3-(3-hydroxyphenyl)propanoate + O2 => 3-(3-Hydroxy-Phenyl)Propionate Hydroxy Derivative + NADP(+) + H2O [cytoplasm]
- 3HPVSCOAhc (3HPVSCOAhc): CoA + ATP + 3'-S-hydroxy-pravastatin => diphosphate + AMP + 3'-S-hydroxy-pravastatin-CoA [cytoplasm]
- Beta oxidation of 3-S-hydroxy-pravastatin-CoA to tatranor-CoA derivative in hepatocytes, mitochondria (3HPVSTETCOAhcm): 2 CoA + 2 FAD + 2 NAD(+) + 3'-S-hydroxy-pravastatin-CoA + 2 H2O => 2 acetyl-CoA + 2 FADH2 + 2 NADH + O2 + 3'-S-hydroxy-pravastatin-tetranor-CoA [mitochondrion]. Genes: ACADVL or HADHA or HADHB
- Beta oxidation of 3-S-hydroxy-pravastatin-CoA to tetranor-CoA in hepatocytes, peroxisomes (3HPVSTETCOAhcx): 2 CoA + 2 NAD(+) + O2 + 3'-S-hydroxy-pravastatin-CoA + 2 H2O => 2 acetyl-CoA + 2 NADH + 2 H2O2 + 3'-S-hydroxy-pravastatin-tetranor-CoA [peroxisome]. Genes: ACOX1 or EHHADH or ACAA1 or HSD17B4
- 3HPVSTEThc (3HPVSTEThc): 3'-S-hydroxy-pravastatin-tetranor-CoA + H2O => CoA + 3'-S-hydroxy-pravastatin-tetranor [cytoplasm]
- Oxidation of pravastatin to 3-hydroxy pravastatin in hepatocytes (3HPVShc): NADPH + pravastatin sodium + H(+) + O2 => NADP(+) + 3'-S-hydroxy-pravastatin + H2O [endoplasmic reticulum]. Genes: CYP3A4 or CYP4F2 or CYP4F3
- Conversion of 3-hydroxy simvastatin lactone to acid form (3HSMVACIDhep): 3'-hydroxy-simvastatin-lactone form + H2O => 3'-hydroxy-simvastatin-acid form [cytoplasm]. Genes: PON3
- Acid catalyzed rearrangement of 6-beta-hydroxy-simvastatin to 3-hydroxy simvastatin (3HSMVhep): 6'-beta-hydroxy simvastatin lactone => 3'-hydroxy-simvastatin-lactone form [endoplasmic reticulum]. Genes: CYP2C8 or CYP2D6 or CYP3A4 or CYP3A5
- Isomerization of pravastatin to 3-alpha-iso-pravastatin in hepatocytes (3ISPVShc): pravastatin sodium => 3-alpha-iso-pravastatin [cytoplasm]
- Formation of 3-methoxy-acetaminophen in hepatocytes (3MEACMPhc): 3-hydroxy-acetaminophen + S-adenosyl-L-methionine => 3-methoxy-acetaminophen + S-adenosyl-L-homocysteine [cytoplasm]
- Formation of 3-Methyl-Glutaconate (3MGLUTACc): 3-methyl-(2E)-glutaconyl-CoA + H(+) + H2O => CoA + (E)-3-methylglutaconic acid [mitochondrion]
- Formation of 3-Methyl-Glutarate (3MGLUTRc): NADPH + H(+) + (E)-3-methylglutaconic acid => NADP(+) + 3-methylglutaric acid [cytoplasm]
- Oxidation of acetaminophen to 3-OH-acetaminophen in hepatocytes (3OHACMPhr): NADPH + 4-acetamidophenol + O2 => 3-hydroxy-acetaminophen + NADP(+) + H2O [endoplasmic reticulum]. Genes: CYP2E1 or CYP2A6
- Formation of 3-Hydroxy-Glutarate (3OHGLUTACm): (S)-3-hydroxyglutaryl-CoA + H2O => CoA + H(+) + 3-hydroxyglutarate [mitochondrion]
- Formation of 3-Hydroxy-Sebacic Acid (3OHSEBACx): (3S)-hydroxydecanedioyl-CoA + H(+) + H2O => CoA + 3-hydroxysebacic acid [peroxisome]
- Formation of 3-Hydroxy-Sebacoyl Coa (3OHSEBCOAx): decanedioyl-CoA + O2 + H2O => (3S)-hydroxydecanedioyl-CoA + H2O2 [peroxisome]. Genes: (ACOX1 and ECH1) or (ACOX1 and EHHADH)
- Formation of 3-Hydoxy-Suberic Acid (3OHSUBACx): (3S)-hydroxyoctanedioyl-CoA + H(+) + H2O => CoA + 3-hydroxysuberic acid [peroxisome]
- Formation of 3-Hydoxy-Suberyl Coa (3OHSUBCOAx): octanedioyl-CoA + O2 + H2O => (3S)-hydroxyoctanedioyl-CoA + H2O2 [peroxisome]. Genes: (ACOX1 and ECH1) or (ACOX1 and EHHADH)
- Oxidation of gliclazide to 4-beta-OH-gliclazide in hepatocytes (4BHGLZhr): NADPH + H(+) + gliclazide + O2 => NADP(+) + 4-beta-OH-gliclazide + H2O [endoplasmic reticulum]
- Oxidation of atorvastatin acid to 4-hydroxy-atorvastatin-acid in hepatocytes (4HATVACIDOXDhc): Atorvastatin-acid + NADPH + H(+) + O2 => NADP(+) + para-hydroxyatorvastatin + H2O [endoplasmic reticulum]. Genes: CYP2C8 or CYP3A4 or CYP3A5
- Conversion of 4-hydroxy-atorvastatin-lactone to its acid form in hepatocytes (4HATVACIDhc): 4-hydroxy-atorvastatin-lactone / para-hydroxy-atorvastatin lactone + H2O => para-hydroxyatorvastatin [cytoplasm]. Genes: PON3
- Oxidation of atorvastatin lactone to 4-hydroxy-atorvastatin-lactone in hepatocytes (4HATVLACOXDhc): NADPH + H(+) + O2 + atorvastatin lactone => NADP(+) + 4-hydroxy-atorvastatin-lactone / para-hydroxy-atorvastatin lactone + H2O [endoplasmic reticulum]. Genes: CYP3A4 or CYP3A5
- Conversion of 4-hydroxy-atorvastatin-lactone to its acid form in hepatocytes (4HATVLAChc): ATP + para-hydroxyatorvastatin => diphosphate + AMP + H(+) + 4-hydroxy-atorvastatin-lactone / para-hydroxy-atorvastatin lactone [cytoplasm]
- Glucuronidation of 4-OH-midazolam in enterocytes (4HMDZGLUChr): UDP-alpha-D-glucuronate + 4-hydroxymidazolam => UDP + 4-OH-midazolam-glucuronide [endoplasmic reticulum]. Genes: UGT1A4 or UGT2B4 or UGT2B7
- Oxidation of midazolam to 4-OH-midazolam in hepatocytes (4OHMDZhr): NADPH + H(+) + midazolam + O2 => NADP(+) + 4-hydroxymidazolam + H2O [endoplasmic reticulum]. Genes: CYP3A4 or CYP3A5
- Oxidation of triol metabolite to 3-keto-5,6,-dihydroxy-pravastatin in hepatocytes (56DHPVShc): NADPH + O2 + Triol metabolite of pravastatin => 3-keto-5,6,-dihydroxy-pravastatin + NADP(+) + 2 H2O [endoplasmic reticulum]. Genes: CYP3A4
- Oxidation of 3-alpha-iso-pravastatin to 5,6-epoxy-3-alpha-iso-pravastatin in hepatocytes (56EPPVShc): 3-alpha-iso-pravastatin + NADPH + O2 => NADP(+) + 5,6-epoxy-3-alpha-iso-pravastatin + H2O [endoplasmic reticulum]. Genes: CYP3A4
- Hydrolysis of 5, 8, 11, 14, 17-Eicosapentenoylcoa to 5, 8, 11, 14, 17-Eicosapentenoic Acid (5EIPENCm): (5Z,8Z,11Z,14Z,17Z)-eicosapentaenoyl-CoA + H2O => CoA + H(+) + 5,8,11,14,17-Eicosapentenoic Acid [mitochondrion]. Genes: ACOT2 or ACOT7 or ACOT13 or ACOT8
- Glucuronidation of 5-hydroxy-fluvastatin (5OHFVSGLUhc): UDP-alpha-D-glucuronate + 5-hydroxy-fluvastatin => UDP + 5-hydroxy-fluvastatin-glucuronide [endoplasmic reticulum]
- Oxidation of fluvastatin to 5-hydroxy-fluvastatin in hepatocytes (5OHFVShc): NADPH + H(+) + O2 + Fluvastatin => NADP(+) + 5-hydroxy-fluvastatin + H2O [endoplasmic reticulum]. Genes: CYP2C9 or CYP2C8 or CYP2D6 or CYP3A4
- Formation of 5-Hydroxy-Hexanoate (5OHHEXAc): NADPH + hexanoate + 2 H(+) + O2 => NADP(+) + 5-hydroxyhexanoic acid + H2O [cytoplasm]
- Oxidation of gliclazide to 6-alpha-OH-gliclazide in hepatocytes (6AHGLZhr): NADPH + gliclazide + O2 => 6-alpha-OH-gliclazide + NADP(+) + H2O [endoplasmic reticulum]
- Glucuronidation of 6-beta-OH-gliclazide-glucuronide in hepatocytes (6BHGLZGLChr): UDP-alpha-D-glucuronate + 6-beta-OH-gliclazide => UDP + 6-beta-OH-gliclazide-glucuronide [endoplasmic reticulum]
- Oxidation of gliclazide to 6-beta-OH-gliclazide in hepatocytes (6BHGLZhr): NADPH + H(+) + gliclazide + O2 => 6-beta-OH-gliclazide + NADP(+) + H2O [endoplasmic reticulum]. Genes: CYP2C9 or CYP2C8 or CYP2C19 or CYP2D6
- Conversion of 6-beta-carboxy simvastatin lactone to acid form (6CSMVACIDhep): 6'-beta-carboxy-simvastatin-lactone form + H2O => 6'-beta-carboxy-simvastatin-acid form [cytoplasm]. Genes: PON3
- Oxidation of 6-exomethylene simvastatin to 6-beta-hydroxy carboxy simvastatin lactone form (6CSMVhep): NADPH + H(+) + 2 O2 + 6'-exomethylene-simvastatin-lactone form => NADP(+) + H2O2 + 6'-beta-carboxy-simvastatin-lactone form [endoplasmic reticulum]. Genes: CYP2C8 or CYP2D6 or CYP3A4 or CYP3A5
- Isomerization of pravastatin to 6-epi-pravastatin in hepatocytes (6EPVShc): pravastatin sodium => 6-epipravastatin [cytoplasm]
- Conversion of lactone form of 6-beta-hydroxy-lovastatin to acid form (6HLVSTAChep): 6'-beta-hydroxy-lovastatin lactone form + H2O => 6'-beta-hydroxy-lovastatin-acid form [cytoplasm]. Genes: PON3
- Conversion of 6-beta-hydroxy-methyl simvastatin lactone to acid form (6HMSMVACIDhep): 6'-beta-hydroxy-methyl-simvastatin-lactone form + H2O => 6'-beta-hydroxy-methyl-simvastatin-acid form [cytoplasm]. Genes: PON3
- Oxidation of 6-exomethylene simvastatin to 6-beta-hydroxy methyl simvastatin (6HMSMVhep): NADPH + H(+) + O2 + 6'-exomethylene-simvastatin-lactone form + H2O => NADP(+) + H2O2 + 6'-beta-hydroxy-methyl-simvastatin-lactone form [endoplasmic reticulum]. Genes: CYP2C8 or CYP2D6 or CYP3A4 or CYP3A5
- Conversion of 6-beta-hydroxy simvastatin lactone to acid form (6HSMVACIDhep): 6'-beta-hydroxy simvastatin lactone + H2O => 6'-beta-hydroxy simvastatin acid [cytoplasm]. Genes: PON3
- Oxidation of simvastatin to 6-beta-hydroxy simvastatin (6HSMVhep): NADPH + H(+) + simvastatin + O2 => NADP(+) + 6'-beta-hydroxy simvastatin lactone + H2O [endoplasmic reticulum]. Genes: CYP2C8 or CYP2D6 or CYP3A4 or CYP3A5
- Conversion of lactone form of 6-exomethylene-lovastatin to acid form (6MELACAChep): 6'-exomethylene-lovastatin lactone form + H2O => 6'-exomethylene-lovastatin-acid form [cytoplasm]. Genes: PON3
- Oxidation of simvastatin to 6-exomethylene lactone form (6MSMVhep): NADPH + H(+) + simvastatin + O2 => NADP(+) + 6'-exomethylene-simvastatin-lactone form + 2 H2O [endoplasmic reticulum]. Genes: CYP2C8 or CYP2D6 or CYP3A4 or CYP3A5
- Glucuronidation of 6-hydroxy-fluvastatin (6OHFVSGLUhc): UDP-alpha-D-glucuronate + 5-hydroxy-fluvastatin => UDP + 6-hydroxy-fluvastatin-glucuronide [endoplasmic reticulum]
- Oxidation of fluvastatin to 6-hydroxy-fluvastatin in hepatocytes (6OHFVShc): NADPH + H(+) + O2 + Fluvastatin => NADP(+) + 6-hydroxy-fluvastatin + H2O [endoplasmic reticulum]. Genes: CYP2C9
- Oxidation of gliclazide to 7-alpha-OH-gliclazide in hepatocytes (7AHGLZhr): NADPH + gliclazide + O2 => 7-alpha-OH-gliclazide + NADP(+) + H2O [endoplasmic reticulum]
- Glucuronidation of 7-beta-OH-gliclazide-glucuronide in hepatocytes (7BHGLZGLChr): UDP-alpha-D-glucuronate + N-((5-hydroxyhexahydrocyclopenta[c]pyrrol-2(1H)-yl)carbamoyl)-4-methylbenzenesulfonamide => UDP + 7-beta-OH-gliclazide-glucuronide [endoplasmic reticulum]
- Oxidation of gliclazide to 7-beta-OH-gliclazide in hepatocytes (7BHGLZhr): NADPH + H(+) + gliclazide + O2 => N-((5-hydroxyhexahydrocyclopenta[c]pyrrol-2(1H)-yl)carbamoyl)-4-methylbenzenesulfonamide + NADP(+) + H2O [endoplasmic reticulum]. Genes: CYP2C9 or CYP2C8 or CYP2C19
- Oxidation of 3-alpha-iso-pravastatin to 7-hydroxy-3-alpha-iso-pravastatin in hepatocytes (7HPVShc): 3-alpha-iso-pravastatin + NADPH + O2 => NADP(+) + 7-hydroxy-3-alpha-iso-pravastatin + H2O [endoplasmic reticulum]. Genes: CYP3A4
- Formation of 7-Ketolithocholate (7KLITCHOLc): chenodeoxycholate + NADPH + H(+) + O2 => NADP(+) + 7-Ketolithocholate + 2 H2O [cytoplasm]
- Formation of 7-Hydroxy-Octanoate (7OHOCTAc): NADPH + H(+) + O2 + octanoate => NADP(+) + 7-Hydroxy-Octanoate + H2O [cytoplasm]
- L-Arabinitol 4-Dehydrogenase (ABTD1): D-arabinitol + NAD(+) <=> NADH + L-xylulose + H(+) [cytoplasm]
- Alkaline Ceramidase 1 (Acer1) Or Alkaline Ceramidase 3 (Acer3) (ACER12r): Dihydroceramide (homo sapiens) + H2O => sphinganine + Rtotal c [endoplasmic reticulum]. Genes: ACER1 or ACER3
- Alkaline Ceramidase 2 (Acer2) Or Alkaline Ceramidase 3 (Acer3) (ACER22g): Dihydroceramide (homo sapiens) + H2O => sphinganine + Rtotal c [Golgi apparatus]. Genes: ACER2 or ACER3
- Alkaline Ceramidase 3 (Acer3) (ACER31r): Phytoceramide + H2O => (4R)-hydroxysphinganine + Rtotal c [endoplasmic reticulum]. Genes: ACER3
- Alkaline Ceramidase 3 (Acer3) Or Alkaline Ceramidase 2 (Acer2) (ACER23g): Phytoceramide + H2O => (4R)-hydroxysphinganine + Rtotal c [Golgi apparatus]. Genes: ACER2 or ACER3
- Acetylation of Homoserine (ACHOMm): acetyl-CoA + L-homoserine => Acetylhomoserine + CoA [mitochondrion]
